MapMan bin: Protein homeostasis > proteolysis > serine-type peptidase activities > S10-class serine carboxypeptidase (SCPL)
Species: Miscanthus sinensis
Database: MapMan bin assignment (PLAZA 5.0)
Identifier: 19.4.2.2
Parent bin: Protein homeostasis > proteolysis > serine-type peptidase activities

Genes assigned to this bin (116):
- Misin01G092700
- Misin01G260500
- Misin01G330200
- Misin01G330300
- Misin01G330500
- Misin01G454700
- Misin02G084400
- Misin02G253700
- Misin02G253900
- Misin02G283800
- Misin02G323500
- Misin02G323600
- Misin02G323700
- Misin02G325400
- Misin02G325500
- Misin02G325900
- Misin02G326000
- Misin02G447700
- Misin03G021600
- Misin03G104200
- Misin03G147500
- Misin03G160900
- Misin03G161000
- Misin03G191400
- Misin03G191500
- Misin03G198800
- Misin03G199000
- Misin03G199100
- Misin03G199200
- Misin03G268000
- Misin03G359900
- Misin04G034600
- Misin04G034700
- Misin04G034800
- Misin04G116400
- Misin04G165200
- Misin04G211000
- Misin04G211200
- Misin04G211300
- Misin04G211500
- Misin04G219600
- Misin04G283700
- Misin04G380000
- Misin05G067700
- Misin05G067800
- Misin05G148200
- Misin05G148300
- Misin05G149300
- Misin05G238200
- Misin05G319400
- Misin05G326200
- Misin06G048100
- Misin06G048200
- Misin06G048400
- Misin06G048500
- Misin06G048600
- Misin06G048700
- Misin06G048800
- Misin06G136200
- Misin06G136300
- Misin06G136800
- Misin06G312800
- Misin07G010900
- Misin07G135900
- Misin07G272300
- Misin07G336800
- Misin07G419100
- Misin07G524000
- Misin07G530700
- Misin08G007700
- Misin08G131300
- Misin08G212900
- Misin08G307700
- Misin09G103000
- Misin09G135100
- Misin09G209700
- Misin10G083700
- Misin10G102300
- Misin10G102600
- Misin10G102700
- Misin10G109300
- Misin10G173800
- Misin10G173900
- Misin11G041000
- Misin11G057300
- Misin11G151400
- Misin12G007000
- Misin12G048900
- Misin12G062500
- Misin12G095900
- Misin12G154800
- Misin13G145600
- Misin13G146100
- Misin14G063100
- Misin14G075500
- Misin14G075600
- Misin15G081200
- Misin15G091600
- Misin15G091700
- Misin15G176800
- Misin15G176900
- Misin15G177000
- Misin15G177500
- Misin16G059200
- Misin16G059300
- Misin16G097900
- Misin16G248700
- Misin18G280800
- Misin19G065700
- Misin19G150500
- MisinT092500
- MisinT177100
- MisinT177400
- MisinT221700
- MisinT378100
- MisinT434900
